Organism: Cucumis sativus
Source: MapMan bin assignment (MapMan store resource 536)

Genes assigned to this bin (1):
- csav3_5g013670

MapMan bin: Cell division > DNA replication > organelle machinery > genome stability maintenance > DNA translocase (RecG)
Identifier: 13.1.6.8.2
Parent bin: Cell division > DNA replication > organelle machinery > genome stability maintenance
